MapMan bin: Cellular respiration > oxidative phosphorylation > NADH dehydrogenase complex > non-core modules > carbonic anhydrase module > component CAL
Species: Spirodela polyrhiza
Database: MapMan bin assignment (MapMan store resource 545)
Identifier: 2.4.1.4.10.2
Parent bin: Cellular respiration > oxidative phosphorylation > NADH dehydrogenase complex > non-core modules > carbonic anhydrase module

Genes assigned to this bin (3):
- spipo13g0025000
- spipo18g0038900
- spipo25g0005200
